Organism: Homo sapiens

Predicted complexes listed under this subunit:
1. [this subunit], RASL11A [hu.MAP3]

Subunit: ADNP2